S-adenosyl-L-methionine biosynthesis in Aequorivita lipolytica

Class: Amino-acid biosynthesis. Proteins placed by automatic annotation (unreviewed entries).

Sub-pathway: S-adenosyl-L-methionine from L-methionine
Step 1 of 1: methionine adenosyltransferase (EC 2.5.1.6). Genes: metK (ESV24_01730, A0A5C6YTT3)
  L-methionine + ATP + H2O = S-adenosyl-L-methionine + phosphate + diphosphate [RHEA:21080]
